Protein translocation > mitochondrion > inner mitochondrion membrane TIM translocation system > phosphatase component Tim50
Oryza alta, MapMan bin assignment (PLAZA 5.0)

Identifier: 23.2.3.7
Parent bin: Protein translocation > mitochondrion > inner mitochondrion membrane TIM translocation system

Genes assigned to this bin (4):
GWHGAZTO005198, GWHGAZTO035683, GWHGAZTO057538, GWHGAZTO084617
